Ribosome 50S subunit in Rathayibacter toxicus 70137

Genome GCF_000875675.1 (Actinomycetota); 33 of 33 orthologous groups present.

- RplA, Ribosomal protein L1 (COG0081): TI83_RS09745 (WP_027691873.1, 230 aa)
- RplB, Ribosomal protein L2 (COG0090): TI83_RS02700 (WP_027692584.1, 279 aa)
- RplC, Ribosomal protein L3 (COG0087): TI83_RS02685 (WP_042733858.1, 222 aa)
- RplD, Ribosomal protein L4 (COG0088): TI83_RS02690 (WP_027692586.1, 220 aa)
- RplE, Ribosomal protein L5 (COG0094): TI83_RS02745 (WP_027692575.1, 194 aa)
- RplF, Ribosomal protein L6P/L9E (COG0097): TI83_RS02755 (WP_027692573.1, 178 aa)
- RplI, Ribosomal protein L9 (COG0359): TI83_RS01020 (WP_027692750.1, 150 aa)
- RplJ, Ribosomal protein L10 (COG0244): TI83_RS09660 (WP_027691865.1, 171 aa)
- RplK, Ribosomal protein L11 (COG0080): TI83_RS09750 (WP_042734332.1, 142 aa)
- RplL, Ribosomal protein L7/L12 (COG0222): TI83_RS09655 (WP_027691864.1, 128 aa)
- RplM, Ribosomal protein L13 (COG0102): TI83_RS02900 (WP_027692549.1, 148 aa)
- RplN, Ribosomal protein L14 (COG0093): TI83_RS02735 (WP_027692577.1, 122 aa)
- RplO, Ribosomal protein L15 (COG0200): TI83_RS02775 (WP_081656869.1, 173 aa)
- RplP, Ribosomal protein L16/L10AE (COG0197): TI83_RS02720 (WP_027692580.1, 139 aa)
- RplQ, Ribosomal protein L17 (COG0203): TI83_RS02845 (WP_027692557.1, 174 aa)
- RplR, Ribosomal protein L18 (COG0256): TI83_RS02760 (WP_027692572.1, 123 aa)
- RplS, Ribosomal protein L19 (COG0335): TI83_RS05635 (WP_027691239.1, 115 aa)
- RplT, Ribosomal protein L20 (COG0292): TI83_RS04585 (WP_027692133.1, 127 aa)
- RplU, Ribosomal protein L21 (COG0261): TI83_RS06115 (WP_027691307.1, 102 aa)
- RplV, Ribosomal protein L22 (COG0091): TI83_RS02710 (WP_042733859.1, 121 aa)
- RplW, Ribosomal protein L23 (COG0089): TI83_RS02695 (WP_027692585.1, 102 aa)
- RplX, Ribosomal protein L24 (COG0198): TI83_RS02740 (WP_027692576.1, 119 aa)
- RplY, Ribosomal protein L25 (general stress protein Ctc) (COG1825): TI83_RS03715 (WP_027692418.1, 200 aa)
- RpmA, Ribosomal protein L27 (COG0211): TI83_RS06120 (WP_027691308.1, 84 aa)
- RpmB, Ribosomal protein L28 (COG0227): TI83_RS01650 (WP_027692167.1, 78 aa)
- RpmC, Ribosomal protein L29 (COG0255): TI83_RS02725 (WP_027692579.1, 108 aa)
- RpmD, Ribosomal protein L30/L7E (COG1841): TI83_RS02770 (WP_027692570.1, 60 aa)
- RpmE, Ribosomal protein L31 (COG0254): TI83_RS06590 (WP_027691388.1, 82 aa)
- RpmF, Ribosomal protein L32 (COG0333): TI83_RS05475 (WP_027691215.1, 67 aa)
- RpmG, Ribosomal protein L33 (COG0267): TI83_RS01655 (WP_027692168.1, 55 aa)
- RpmH, Ribosomal protein L34 (COG0230): TI83_RS11025 (WP_027692766.1, 45 aa)
- RpmI, Ribosomal protein L35 (COG0291): TI83_RS04580 (WP_027692132.1, 64 aa)
- RpmJ, Ribosomal protein L36 (COG0257): TI83_RS11090 (WP_081656868.1, 38 aa)
